# Pyrimidine metabolism - Methylobacterium organophilum
KEGG pathway mog00240
Organism: Methylobacterium organophilum (Prokaryotes > Bacteria > Alphaproteobacteria > Methylobacterium)
Projected from a reference pathway through KEGG orthologs, so not all of it need apply to this organism.
Class: Metabolism > Nucleotide metabolism

## Pyrimidine ribonucleotide biosynthesis, UMP => UDP/UTP,CDP/CTP (module M00052, complete in this genome)
1) UMP <=> UDP. ATP + UMP <=> ADP + UDP (R00158, EC 2.7.4.22). Catalysed by uridylate kinase: pyrH (MMB17_10525).
2) UDP <=> UTP. ATP + UDP <=> ADP + UTP (R00156, EC 2.7.4.6). Catalysed by nucleoside-diphosphate kinase: ndk (MMB17_20990).
3) UTP => CTP. ATP + UTP + Ammonia <=> ADP + Orthophosphate + CTP (R00571, EC 6.3.4.2). Catalysed by CTP synthase: MMB17_15780. Alternatively: ATP + UTP + L-Glutamine + H2O <=> ADP + Orthophosphate + CTP + L-Glutamate (R00573, EC 6.3.4.2). Catalysed by CTP synthase: MMB17_15780.
4) CTP <=> CDP. ATP + CDP <=> ADP + CTP (R00570, EC 2.7.4.6). Catalysed by nucleoside-diphosphate kinase: ndk.

## De novo pyrimidine biosynthesis, glutamine (+ PRPP) => UMP (module M00051, partly present)
1) L-Glutamine => Carbamoyl phosphate. 2 ATP + L-Glutamine + HCO3- + H2O <=> 2 ADP + Orthophosphate + L-Glutamate + Carbamoyl phosphate (R00575, EC 6.3.5.5). Catalysed by carbamoyl-phosphate synthase large subunit: carB (MMB17_02685); carbamoyl-phosphate synthase small subunit: carA (MMB17_02670).
2) Carbamoyl phosphate => N-Carbamoyl-L-aspartate. Carbamoyl phosphate + L-Aspartate <=> Orthophosphate + N-Carbamoyl-L-aspartate (R01397, EC 2.1.3.2). Catalysed by aspartate carbamoyltransferase catalytic subunit: MMB17_03490.
3) N-Carbamoyl-L-aspartate <=> (S)-Dihydroorotate. (S)-Dihydroorotate + H2O <=> N-Carbamoyl-L-aspartate (R01993, EC 3.5.2.3). Catalysed by dihydroorotase: pyrC (MMB17_02075), MMB17_03485, MMB17_16750, MMB17_21140.
4) (S)-Dihydroorotate <=> Orotate. (S)-Dihydroorotate + Quinone <=> Orotate + Hydroquinone (R01868, EC 1.3.5.2). Catalysed by dihydroorotate dehydrogenase: MMB17_12295. Alternatively: (S)-Dihydroorotate + NAD+ <=> Orotate + H+ + NADH (R01869, EC 1.3.1.14). Catalysed by dihydroorotate dehydrogenase electron transfer subunit: MMB17_02090; dihydroorotate dehydrogenase (NAD+) catalytic subunit: MMB17_02085.
5) Orotate + 5-Phospho-alpha-D-ribose 1-diphosphate <=> Orotidine 5'-phosphate. Orotidine 5'-phosphate + Diphosphate <=> Orotate + 5-Phospho-alpha-D-ribose 1-diphosphate (R01870, EC 2.4.2.10). Catalysed by orotate phosphoribosyltransferase: MMB17_02070, MMB17_02115, pyrE (MMB17_14660).
6) Orotidine 5'-phosphate => UMP. Orotidine 5'-phosphate <=> UMP + CO2 (R00965, EC 4.1.1.23). Catalysed by orotidine-5'-phosphate decarboxylase: pyrF (MMB17_08920).

## Pyrimidine deoxyribonucleotide biosynthesis, UDP => dTTP (module M00938, partly present)
1) UDP => dUDP. dUDP + Thioredoxin disulfide + H2O <=> Thioredoxin + UDP (R02018, EC 1.17.4.1). Catalysed by ribonucleoside-diphosphate reductase alpha chain: MMB17_21030.
2) dUDP <=> dUTP. ATP + dUDP <=> ADP + dUTP (R02331, EC 2.7.4.6). Catalysed by nucleoside-diphosphate kinase: ndk.
3) dUTP => dUMP. dUTP + H2O <=> dUMP + Diphosphate (R02100, EC 3.6.1.23). Catalysed by dUTP diphosphatase: dut (MMB17_23350).
4) dUMP => dTMP. dUMP + 5,10-Methylenetetrahydrofolate <=> Dihydrofolate + dTMP (R02101, EC 2.1.1.45). Catalysed by thymidylate synthase: MMB17_14430, MMB17_23450.
5) dTMP => dTDP. ATP + dTMP <=> ADP + dTDP (R02094, EC 2.7.4.9). Catalysed by dTMP kinase: tmk (MMB17_19920).
6) dTDP <=> dTTP. ATP + dTDP <=> ADP + dTTP (R02093, EC 2.7.4.6). Catalysed by nucleoside-diphosphate kinase: ndk.

## Pyrimidine degradation, uracil => beta-alanine, thymine => 3-aminoisobutanoate (module M00046, partly present)
1) Uracil <=> 5,6-Dihydrouracil. Reaction R00978 or R00977. No gene is listed for this step.
2) 5,6-Dihydrouracil <=> 3-Ureidopropionate. 5,6-Dihydrouracil + H2O <=> 3-Ureidopropionate (R02269, EC 3.5.2.2). Catalysed by dihydropyrimidinase: hydA (MMB17_16915).
3) 3-Ureidopropionate => beta-Alanine. 3-Ureidopropionate + H2O <=> beta-Alanine + CO2 + Ammonia (R00905, EC 3.5.1.6). Catalysed by beta-ureidopropionase / N-carbamoyl-L-amino-acid hydrolase: MMB17_02080.
4) New starting compound: Thymine <=> (R)-5,6-Dihydrothymine. Reaction R01415 or R11026. No gene is listed for this step.
5) (R)-5,6-Dihydrothymine <=> (R)-3-Ureidoisobutyrate. (R)-5,6-Dihydrothymine + H2O <=> (R)-3-Ureidoisobutyrate (R03055, EC 3.5.2.2). Catalysed by dihydropyrimidinase: hydA.
6) (R)-3-Ureidoisobutyrate => (R)-3-Amino-2-methylpropanoate. (R)-3-Ureidoisobutyrate + H2O <=> (R)-3-Amino-2-methylpropanoate + CO2 + Ammonia (R04666, EC 3.5.1.6). Catalysed by beta-ureidopropionase / N-carbamoyl-L-amino-acid hydrolase: MMB17_02080.

## Deoxyribonucleotide biosynthesis, ADP/GDP/CDP/UDP => dATP/dGTP/dCTP/dUTP (module M00053, partly present)
1) ADP => dADP. dADP + Thioredoxin disulfide + H2O <=> Thioredoxin + ADP (R02017, EC 1.17.4.1). Catalysed by ribonucleoside-diphosphate reductase alpha chain: MMB17_21030.
2) dADP => dATP. ATP + dADP <=> ADP + dATP (R01137, EC 2.7.4.6). Catalysed by nucleoside-diphosphate kinase: ndk.
3) New starting compound: GDP => dGDP. dGDP + Thioredoxin disulfide + H2O <=> GDP + Thioredoxin (R02019, EC 1.17.4.1). Catalysed by ribonucleoside-diphosphate reductase alpha chain: MMB17_21030.
4) dGDP => dGTP. ATP + dGDP <=> ADP + dGTP (R01857, EC 2.7.4.6). Catalysed by nucleoside-diphosphate kinase: ndk.
5) New starting compound: CDP => dCDP. dCDP + Thioredoxin disulfide + H2O <=> Thioredoxin + CDP (R02024, EC 1.17.4.1). Catalysed by ribonucleoside-diphosphate reductase alpha chain: MMB17_21030.
6) dCDP <=> dCTP. ATP + dCDP <=> ADP + dCTP (R02326, EC 2.7.4.6). Catalysed by nucleoside-diphosphate kinase: ndk.
7) New starting compound: UDP => dUDP. Reaction R02018 (MMB17_21030), as in step 1 of module M00938.
8) dUDP <=> dUTP. Reaction R02331 (ndk), as in step 2 of module M00938.

## Pyrimidine degradation, uracil => 3-hydroxypropanoate (module M00939, partly present)
1) Uracil => (Z)-3-Ureidoacrylate peracid. Uracil + Reduced FMN + Oxygen <=> (Z)-3-Ureidoacrylate peracid + FMN (R09936, EC 1.14.99.46). Catalysed by pyrimidine oxygenase: rutA (MMB17_22310); flavin reductase: MMB17_22340.
2) (Z)-3-Ureidoacrylate peracid => (Z)-3-Peroxyaminoacrylate. Reaction R09947. No gene is listed for this step.
3) (Z)-3-Peroxyaminoacrylate <=> Aminoacrylate (R09982). Catalysed by aminoacrylate peracid reductase: rutC (MMB17_22330).
4) Aminoacrylate => 3-Oxopropanoate. Aminoacrylate + H2O <=> 3-Oxopropanoate + Ammonia (R09983, EC 3.5.1.-). Catalysed by aminoacrylate hydrolase: rutD (MMB17_22335).
5) 3-Oxopropanoate => 3-Hydroxypropanoate. Reaction R09289. No gene is listed for this step.

## Further reactions
* Uracil => UMP. UMP + Diphosphate <=> Uracil + 5-Phospho-alpha-D-ribose 1-diphosphate (R00966, EC 2.4.2.9). Catalysed by uracil phosphoribosyltransferase: upp (MMB17_01695).
* UMP => Uridine. UMP + H2O <=> Uridine + Orthophosphate (R00963, EC 3.1.3.5). Catalysed by 5'-nucleotidase: MMB17_24020; 5'/3'-nucleotidase: surE (MMB17_18200).
* dUMP => dUDP. ATP + dUMP <=> ADP + dUDP (R02098, EC 2.7.4.9). Catalysed by dTMP kinase: tmk.
* dUMP => Deoxyuridine. dUMP + H2O <=> Deoxyuridine + Orthophosphate (R02102, EC 3.1.3.5, 3.1.3.89). Catalysed by 5'-nucleotidase: MMB17_24020; 5'/3'-nucleotidase: surE; 5'-nucleotidase: MMB17_16735.
* Deoxyuridine <=> Uracil. Deoxyuridine + Orthophosphate <=> Uracil + 2-Deoxy-D-ribose 1-phosphate (R02484, EC 2.4.2.4). Catalysed by thymidine phosphorylase: deoA (MMB17_16925).
* dTMP => Thymidine. dTMP + H2O <=> Thymidine + Orthophosphate (R01569, EC 3.1.3.5, 3.1.3.89). Catalysed by 5'-nucleotidase: MMB17_24020; 5'/3'-nucleotidase: surE; 5'-nucleotidase: MMB17_16735.
* Thymidine <=> Thymine + 2-Deoxy-D-ribose 1-phosphate. Thymidine + Orthophosphate <=> Thymine + 2-Deoxy-D-ribose 1-phosphate (R01570, EC 2.4.2.4). Catalysed by thymidine phosphorylase: deoA.
* dTTP => dTMP. dTTP + H2O <=> dTMP + Diphosphate (R11323, EC 3.6.1.9, 3.6.1.-). Catalysed by nucleoside triphosphate diphosphatase: mazG (MMB17_19660); nucleoside triphosphate pyrophosphatase: MMB17_04130, MMB17_23995.
* UTP => UMP. UTP + H2O <=> UMP + Diphosphate (R00662, EC 3.6.1.9, 3.6.1.-). Catalysed by nucleoside triphosphate diphosphatase: mazG; nucleoside triphosphate pyrophosphatase: MMB17_04130, MMB17_23995.
* CTP => CMP. CTP + H2O <=> CMP + Diphosphate (R00515, EC 3.6.1.9, 3.6.1.-). Catalysed by nucleoside triphosphate diphosphatase: mazG; nucleoside triphosphate pyrophosphatase: MMB17_04130, MMB17_23995.
* Cytosine => Uracil. Cytosine + H2O <=> Uracil + Ammonia (R00974, EC 3.5.4.1). Catalysed by cytosine/creatinine deaminase: MMB17_02180, MMB17_20675.
* CMP => Cytidine. CMP + H2O <=> Cytidine + Orthophosphate (R00511, EC 3.1.3.5). Catalysed by 5'-nucleotidase: MMB17_24020; 5'/3'-nucleotidase: surE.
* CMP <=> CDP. ATP + CMP <=> ADP + CDP (R00512, EC 2.7.4.25). Catalysed by CMP/dCMP kinase: cmk (MMB17_00805).
* dCMP => Deoxycytidine. dCMP + H2O <=> Deoxycytidine + Orthophosphate (R01664, EC 3.1.3.5, 3.1.3.89). Catalysed by 5'-nucleotidase: MMB17_24020; 5'/3'-nucleotidase: surE; 5'-nucleotidase: MMB17_16735.
* dCMP <=> dCDP. ATP + dCMP <=> ADP + dCDP (R01665, EC 2.7.4.25). Catalysed by CMP/dCMP kinase: cmk.
* 2'-Deoxy-5-hydroxymethylcytidine-5'-diphosphate => 2'-Deoxy-5-hydroxymethylcytidine-5'-triphosphate. 2'-Deoxy-5-hydroxymethylcytidine-5'-diphosphate + ATP <=> 2'-Deoxy-5-hydroxymethylcytidine-5'-triphosphate + ADP (R00139, EC 2.7.4.6). Catalysed by nucleoside-diphosphate kinase: ndk.
* Deoxycytidine => Deoxyuridine. Deoxycytidine + H2O <=> Deoxyuridine + Ammonia (R02485, EC 3.5.4.5). Catalysed by cytidine deaminase: MMB17_16940.
* dCTP => dUTP. dCTP + H2O <=> dUTP + Ammonia (R02325, EC 3.5.4.13). Catalysed by dCTP deaminase: MMB17_23725.
* Cytidine => Uridine. Cytidine + H2O <=> Uridine + Ammonia (R01878, EC 3.5.4.5). Catalysed by cytidine deaminase: MMB17_16940.
* 5-Methylcytosine => Thymine. 5-Methylcytosine + H2O <=> Thymine + Ammonia (R01411, EC 3.5.4.1). Catalysed by cytosine/creatinine deaminase: MMB17_02180, MMB17_20675.
* 2',3'-Cyclic UMP => 3'-UMP. 2',3'-Cyclic UMP + H2O <=> 3'-UMP (R03538, EC 3.1.4.16). Catalysed by 2',3'-cyclic-nucleotide 2'-phosphodiesterase: MMB17_15400.
* 3'-UMP => Uridine. 3'-UMP + H2O <=> Uridine + Orthophosphate (R01877, EC 3.1.3.6). Catalysed by 5'/3'-nucleotidase: surE.
* 2',3'-Cyclic CMP => 3'-CMP. 2',3'-Cyclic CMP + H2O <=> 3'-CMP (R03929, EC 3.1.4.16). Catalysed by 2',3'-cyclic-nucleotide 2'-phosphodiesterase: MMB17_15400.
* 3'-CMP => Cytidine. 3'-CMP + H2O <=> Cytidine + Orthophosphate (R02370, EC 3.1.3.6). Catalysed by 5'/3'-nucleotidase: surE.

## Compounds on the reference map, across all species
UDP; DNA; RNA; CMP; CTP; L-Glutamine; UTP; Urea; beta-Alanine; UMP; Uracil; CDP; 5-Phospho-alpha-D-ribose 1-diphosphate; Carbamoyl phosphate; Thymine; Thymidine; 3-Oxopropanoate; dCMP; Orotate; Uridine; (S)-Dihydroorotate; dTDP; dTMP; dUMP; Cytosine; Malonate; 5,6-Dihydrouracil; N-Carbamoyl-L-aspartate; dCTP; dTTP; dUTP; Cytidine; Deoxyuridine; 2-Deoxy-D-ribose 1-phosphate; dCDP; Barbiturate; Deoxycytidine; 3',5'-Cyclic CMP; 3-Hydroxypropanoate; Orotidine 5'-phosphate; Pseudouridine 5'-phosphate; (R)-3-Amino-2-methylpropanoate; dUDP; 3'-UMP; Carbamate; Pseudouridine; Methylmalonate; 2',3'-Cyclic CMP; 2',3'-Cyclic UMP; 5-Methylcytosine; 3-Ureidopropionate; 5-Hydroxymethyldeoxycytidylate; 5-Methylbarbiturate; 3'-CMP; P1,P4-Bis(5'-uridyl) tetraphosphate; 2'-Deoxy-5-hydroxymethylcytidine-5'-diphosphate; 2'-Deoxy-5-hydroxymethylcytidine-5'-triphosphate; 3-Oxo-3-ureidopropanoate; (Z)-3-Ureidoacrylate peracid; (Z)-3-Peroxyaminoacrylate; Aminoacrylate; Ureidoacrylate; 3-Oxo-3-ureidoisobutyrate; (R)-5,6-Dihydrothymine; (R)-3-Ureidoisobutyrate; 3',5'-Cyclic UMP

## Modules complete in this genome
* Pyrimidine ribonucleotide biosynthesis, UMP => UDP/UTP,CDP/CTP (M00052)

## Related pathways
* Pentose phosphate pathway; Arginine biosynthesis; Alanine, aspartate and glutamate metabolism; Valine, leucine and isoleucine degradation; beta-Alanine metabolism
